Amino acid metabolism > biosynthesis > aspartate family > aspartate-derived amino acids > methionine > salvage pathway > methylthioribose kinase (MTK)
Lactuca sativa, MapMan bin assignment (PLAZA 5.0)

Identifier: 4.1.2.2.6.4.2
Parent bin: Amino acid metabolism > biosynthesis > aspartate family > aspartate-derived amino acids > methionine > salvage pathway

Genes assigned to this bin (1):
- Lsat_1_v5_gn_5_115400
